L-methionine biosynthesis via de novo pathway in Aminobacterium colombiense DSM 12261

Class: Amino-acid biosynthesis. Proteins placed by automatic annotation (unreviewed entries).

Sub-pathway: L-homoserine from L-aspartate
Step 1 of 3: aspartate kinase (EC 2.7.2.4). Genes: Amico_0014 (D5EC81)
  L-aspartate + ATP = 4-phospho-L-aspartate + ADP [RHEA:23776]
Step 3 of 3: homoserine dehydrogenase (EC 1.1.1.3). Genes: Amico_0287 (D5ED00), Amico_0491 (D5EDJ8), Amico_0519 (D5EDM4), Amico_1642 (D5EGS6)
  L-homoserine + NADP(+) = L-aspartate 4-semialdehyde + NADPH + H(+) [RHEA:15761]
